# Insect hormone biosynthesis - Ceratosolen solmsi marchali (fig wasp)
KEGG pathway csol00981
Organism: Ceratosolen solmsi marchali (fig wasp) (Eukaryotes > Animals > Insects > Hymenoptera)
Projected from a reference pathway through KEGG orthologs, so not all of it need apply to this organism.
Class: Metabolism > Metabolism of terpenoids and polyketides

Molting hormone biosynthesis, insects, 2,22,25-trideoxyecdysone => ecdysone => 20-hydroxyecdysone (module M01013, complete in this genome)
1. 2,22,25-Trideoxyecdysone <=> 2,22-Dideoxyecdysone (R08133, EC 1.14.-.-). Catalysed by ecdysteroid 25-hydroxylase: phtm (105363522).
2. 2,22-Dideoxyecdysone => 2-Deoxyecdysone. 2,22-Dideoxyecdysone + Oxygen + 2 Reduced adrenal ferredoxin + 2 H+ <=> 2-Deoxyecdysone + 2 Oxidized adrenal ferredoxin + H2O (R08134, EC 1.14.15.44). Catalysed by 3-dehydro-2,22-dideoxyecdysone 22-hydroxylase: dib (105363957).
3. 2-Deoxyecdysone <=> Ecdysone (R08135, EC 1.14.-.-). Catalysed by ecdysteroid 2-hydroxylase: sad (105368932).
4. Ecdysone => 20-Hydroxyecdysone. Ecdysone + Reduced acceptor + Oxygen <=> 20-Hydroxyecdysone + Acceptor + H2O (R02374, EC 1.14.99.22). Catalysed by ecdysone 20-monooxygenase: shd (105367236).

Juvenile hormone biosynthesis, insects, farnesyl-PP => juvenile hormone III (module M01047, partly present)
1. trans,trans-Farnesyl diphosphate => (2E,6E)-Farnesol. Reaction R08144. No gene is listed for this step.
2. (2E,6E)-Farnesol => 2-trans,6-trans-Farnesal. Reaction R03264. No gene is listed for this step.
3. 2-trans,6-trans-Farnesal => Farnesoic acid. 2-trans,6-trans-Farnesal + NAD+ + H2O <=> Farnesoic acid + NADH + H+ (R08146, EC 1.2.1.3). Catalysed by aldehyde dehydrogenase (NAD+): Aldh-III (105365990), Aldh (105363806), 105362794, 105362795.
4. Farnesoic acid => Methyl farnesoate. Farnesoic acid + S-Adenosyl-L-methionine <=> Methyl farnesoate + S-Adenosyl-L-homocysteine (R08147, EC 2.1.1.325). Catalysed by juvenile hormone-III synthase: jhamt (105364772).
5. Methyl farnesoate => Juvenile hormone III. Methyl farnesoate + [Reduced NADPH---hemoprotein reductase] + Oxygen <=> Juvenile hormone III + [Oxidized NADPH---hemoprotein reductase] + H2O (R08148, EC 1.14.14.127). Catalysed by methyl farnesoate epoxidase / farnesoate epoxidase: 105365111, 105360112.
6. From the product of step 3: Farnesoic acid => Juvenile hormone III acid. Farnesoic acid + [Reduced NADPH---hemoprotein reductase] + Oxygen <=> Juvenile hormone III acid + [Oxidized NADPH---hemoprotein reductase] + H2O (R10925, EC 1.14.14.128). Catalysed by methyl farnesoate epoxidase / farnesoate epoxidase: 105365111, 105360112.
7. Juvenile hormone III acid => Juvenile hormone III. Juvenile hormone III acid + S-Adenosyl-L-methionine <=> Juvenile hormone III + S-Adenosyl-L-homocysteine (R08151, EC 2.1.1.325). Catalysed by juvenile hormone-III synthase: jhamt.

Further reactions
- Juvenile hormone III acid => (10S)-Juvenile hormone III acid diol. Juvenile hormone III acid + H2O <=> (10S)-Juvenile hormone III acid diol (R08152). Catalysed by juvenile hormone epoxide hydrolase: 105360194.
- Juvenile hormone III => (10S)-Juvenile hormone III diol. Juvenile hormone III + H2O <=> (10S)-Juvenile hormone III diol (R08153). Catalysed by juvenile hormone epoxide hydrolase: 105360194.
- 20-Hydroxyecdysone <=> 20,26-Dihydroxyecdysone (R08143, EC 1.14.-.-). Catalysed by 26-hydroxylase: Cyp18a1 (105363381).
- Cholesterol => 7-Dehydrocholesterol. Cholesterol + Oxygen + NADH + H+ <=> 7-Dehydrocholesterol + NAD+ + 2 H2O (R11007, EC 1.14.19.21). Catalysed by cholesterol 7-desaturase: nvd (105367830).
- 7-Dehydrocholesterol <=> 14alpha-Hydroxy-5beta-cholest-7-ene-3,6-dione (R08132). Catalysed by cytochrome P450 family 307 subfamily A: 105367829.
- 14alpha-Hydroxy-5beta-cholest-7-ene-3,6-dione <=> 2,22-Dideoxy-3-dehydroecdysone (R08136, EC 1.14.-.-). Catalysed by ecdysteroid 25-hydroxylase: phtm.
- 2,22-Dideoxy-3-dehydroecdysone => 3-Dehydro-2-deoxyecdysone. 2,22-Dideoxy-3-dehydroecdysone + Oxygen + 2 Reduced adrenal ferredoxin + 2 H+ <=> 3-Dehydro-2-deoxyecdysone + 2 Oxidized adrenal ferredoxin + H2O (R08138, EC 1.14.15.44). Catalysed by 3-dehydro-2,22-dideoxyecdysone 22-hydroxylase: dib.
- 3-Dehydro-2-deoxyecdysone <=> 3-Dehydroecdysone (R08139, EC 1.14.-.-). Catalysed by ecdysteroid 2-hydroxylase: sad.
- Cholesterol => 7-Dehydrocholesterol. Cholesterol + Oxygen + NADPH + H+ <=> 7-Dehydrocholesterol + NADP+ + 2 H2O (R11008, EC 1.14.19.21). Catalysed by cholesterol 7-desaturase: nvd.

Modules complete in this genome
- Molting hormone biosynthesis, insects, 2,22,25-trideoxyecdysone => ecdysone => 20-hydroxyecdysone (M01013)
